# RNA biosynthesis > organelle machinery > RNA polymerase activities > plastid-encoded RNA polymerase (PEP) complex > essential co-factor components > component PAP6/FLN1

Organism: Chenopodium quinoa
Source: MapMan bin assignment (PLAZA 5.0)

Genes assigned to this bin (2):
- AUR62034974
- LOC110732060 (fructokinase-like 1, chloroplastic)

Identifier: 15.6.1.2.2.6
Parent bin: RNA biosynthesis > organelle machinery > RNA polymerase activities > plastid-encoded RNA polymerase (PEP) complex > essential co-factor components
